MapMan bin: Coenzyme metabolism > thiamine pyrophosphate biosynthesis > hydroxymethylpyrimidine diphosphate biosynthesis
Species: Chara braunii
Database: MapMan bin assignment (PLAZA 5.0)
Identifier: 7.2.1
Parent bin: Coenzyme metabolism > thiamine pyrophosphate biosynthesis
Child terms with annotated genes: Coenzyme metabolism > thiamine pyrophosphate biosynthesis > hydroxymethylpyrimidine diphosphate biosynthesis > hydroxymethylpyrimidine phosphate synthase (ThiC) (1); Coenzyme metabolism > thiamine pyrophosphate biosynthesis > hydroxymethylpyrimidine diphosphate biosynthesis > bifunctional hydroxymethylpyrimidine kinase and thiamine-phosphate diphosphorylase (Th1) (2)

Coenzyme metabolism > thiamine pyrophosphate biosynthesis > hydroxymethylpyrimidine diphosphate biosynthesis > hydroxymethylpyrimidine phosphate synthase (ThiC) (1):
CBR_g30996

Coenzyme metabolism > thiamine pyrophosphate biosynthesis > hydroxymethylpyrimidine diphosphate biosynthesis > bifunctional hydroxymethylpyrimidine kinase and thiamine-phosphate diphosphorylase (Th1) (2):
CBR_g6345, CBR_g6347
